Organism: Phoenix dactylifera. Proteins placed by automatic annotation (unreviewed entries).

Sub-pathway: succinate from succinyl-CoA (ligase route)
Step 1 of 1: succinate--CoA ligase (ADP-forming) (EC 6.2.1.5). Genes: LOC103703918 (A0A8B7BTR9), LOC103706618 (A0A8B7C0D0), LOC103712074 (A0A8B7CD64), LOC103717591 (A0A8B8JAK9)
  succinate + ATP + CoA = succinyl-CoA + ADP + phosphate [RHEA:17661]

Sub-pathway: fumarate from succinate (eukaryal route)
Step 1 of 1: succinate dehydrogenase (EC 1.3.5.1). Genes: LOC103702714 (A0A8B7BQU8), LOC103705389 (A0A8B7BXD0), LOC103712445 (A0A8B7CEA0), LOC103714459 (A0A8B7CIJ8)
  a quinone + succinate = fumarate + a quinol [RHEA:40523]

Pathway: tricarboxylic acid cycle (carbohydrate metabolism) in Phoenix dactylifera.
